Cofactor and Prosthetic Group Biosynthesis in Streptomyces davawensis JCM 4913
Subsystem of EMBL GEMs Streptomyces davawensis JCM 4913, a genome-scale metabolic model of Streptomyces davawensis JCM 4913. It holds 126 reactions and 132 genes.
The model file names no subsystems; reactions are grouped by the subsystem or pathway that their identifiers have in BiGG, VMH, KEGG or MetaCyc, so a group may be only a fragment of its pathway.

reaction | equation | compartment | EC | gene rule | PMID
4-amino-4-deoxychorismate synthase | Chorismate + L-Glutamine -> 4-amino-4-deoxychorismate + L-Glutamate | cytosol | 2.6.1.85 | WP_015659210.1 and WP_015661749.1 | -
4-aminobenzoate synthase | 4-amino-4-deoxychorismate -> 4-Aminobenzoate + H+ + Pyruvate | cytosol | 4.1.3.38 | WP_015662189.1 | -
Dihydropteroate synthase | 4-Aminobenzoate + 6-hydroxymethyl-dihydropterin pyrophosphate -> Dihydropteroate + Diphosphate | cytosol | 2.5.1.15 | WP_015658026.1 or WP_078598833.1 | -
Dihydrofolate synthase | ATP + Dihydropteroate + L-Glutamate -> ADP + 7,8-Dihydrofolate + H+ + Phosphate | cytosol | 6.3.2.17 | WP_015660394.1 | -
Dihydrofolate reductase | 7,8-Dihydrofolate + H+ + NADPH <-> NADP+ + 5,6,7,8-Tetrahydrofolate | cytosol | 1.5.1.3 | - | -
1-deoxy-D-xylulose 5-phosphate synthase | Glyceraldehyde 3-phosphate + H+ + Pyruvate -> CO2 + 1-deoxy-D-xylulose 5-phosphate | cytosol | 2.2.1.7 | WP_015657174.1 | -
1-deoxy-D-xylulose reductoisomerase | 1-deoxy-D-xylulose 5-phosphate + H+ + NADPH -> 2-C-methyl-D-erythritol 4-phosphate + NADP+ | cytosol | 1.1.1.267 | WP_041821326.1 | -
2-C-methyl-D-erythritol 4-phosphate cytidylyltransferase | 2-C-methyl-D-erythritol 4-phosphate + CTP + H+ -> 4-(cytidine 5'-diphospho)-2-C-methyl-D-erythritol + Diphosphate | cytosol | 2.7.7.60 | WP_015659565.1 or WP_015660416.1 | -
4-(cytidine 5'-diphospho)-2-C-methyl-D-erythritol kinase | 4-(cytidine 5'-diphospho)-2-C-methyl-D-erythritol + ATP -> 2-phospho-4-(cytidine 5'-diphospho)-2-C-methyl-D-erythritol + ADP + H+ | cytosol | 2.7.1.148 | WP_015659848.1 | -
2-C-methyl-D-erythritol 2,4-cyclodiphosphate synthase | 2-phospho-4-(cytidine 5'-diphospho)-2-C-methyl-D-erythritol -> 2-C-methyl-D-erythritol 2,4-cyclodiphosphate + CMP | cytosol | 4.6.1.12 | WP_015659566.1 | -
2C-methyl-D-erythritol 2,4 cyclodiphosphate dehydratase | 2-C-methyl-D-erythritol 2,4-cyclodiphosphate + NADH -> 1-hydroxy-2-methyl-2-(E)-butenyl 4-diphosphate + H2O + NAD+ | cytosol | - | WP_015657507.1 | -
1-hydroxy-2-methyl-2-(E)-butenyl 4-diphosphate reductase (dmpp) | H+ + 1-hydroxy-2-methyl-2-(E)-butenyl 4-diphosphate + NADH -> Dimethylallyl diphosphate + H2O + NAD+ | cytosol | 1.17.1.2 | WP_015658098.1 or WP_015661187.1 | -
Dimethylallyltranstransferase | Dimethylallyl diphosphate + Isopentenyl diphosphate -> Geranyl diphosphate + Diphosphate | cytosol | 2.5.1.1 | WP_015656372.1 or WP_015658532.1 or WP_015662669.1 | -
Geranyltranstransferase | Geranyl diphosphate + Isopentenyl diphosphate -> Farnesyl diphosphate + Diphosphate | cytosol | 2.5.1.10 | WP_015658532.1 or WP_015662669.1 or WP_078598944.1 or WP_086016508.1 | -
Octaprenyl pyrophosphate synthase | Farnesyl diphosphate + 5 Isopentenyl diphosphate -> All-trans-Octaprenyl diphosphate + 5 Diphosphate | cytosol | 2.5.1.90 | WP_015658532.1 | -
1,4-dihydroxy-2-naphthoate octaprenyltransferase | 1,4-Dihydroxy-2-naphthoate + H+ + All-trans-Octaprenyl diphosphate -> 2-Demethylmenaquinol 8 + CO2 + Diphosphate | cytosol | 2.5.1.74 | WP_015658627.1 and WP_015658628.1 | -
S-adenosylmethione:2-demthylmenaquinole methyltransferase (menaquinone 8) | 2-Demethylmenaquinol 8 + S-Adenosyl-L-methionine -> S-Adenosyl-L-homocysteine + H+ + Menaquinol 8 | cytosol | 2.1.1.163 | WP_015656784.1 or WP_015657926.1 or WP_015659037.1 | -
Hydroxybenzoate octaprenyltransferase | 4-Hydroxybenzoate + All-trans-Octaprenyl diphosphate -> 3-Octaprenyl-4-hydroxybenzoate + Diphosphate | cytosol | 2.5.1.39 | - | -
Octaprenyl-hydroxybenzoate decarboxylase | 3-Octaprenyl-4-hydroxybenzoate + H+ -> 2-Octaprenylphenol + CO2 | cytosol | 4.1.1.98 | WP_015658627.1 or WP_015658629.1 | -
2-Octaprenylphenol hydroxylase | 2-Octaprenylphenol + 0.5 O2 -> 2-Octaprenyl-6-hydroxyphenol | cytosol | - | WP_015657924.1 | -
Isopentenyl-diphosphate D-isomerase | Isopentenyl diphosphate <-> Dimethylallyl diphosphate | cytosol | 5.3.3.2 | WP_015656443.1 or WP_015661599.1 or WP_015662658.1 | -
1-hydroxy-2-methyl-2-(E)-butenyl 4-diphosphate reductase (ipdp) | H+ + 1-hydroxy-2-methyl-2-(E)-butenyl 4-diphosphate + NADH -> H2O + Isopentenyl diphosphate + NAD+ | cytosol | 1.17.1.2 | WP_015658098.1 or WP_015661187.1 | -
Pyridoxine 5'-phosphate synthase | 1-deoxy-D-xylulose 5-phosphate + NAD+ + O-Phospho-4-hydroxy-L-threonine -> CO2 + H+ + 2 H2O + NADH + Pyridoxine 5'-phosphate + Phosphate | cytosol | - | - | -
Pyridoxine 5'-phosphate oxidase | O2 + Pyridoxine 5'-phosphate -> Hydrogen peroxide + Pyridoxal 5'-phosphate | cytosol | 1.4.3.5 | WP_015659716.1 or WP_041819798.1 | -
D-alanine transaminase | D-Alanine + Pyridoxal 5'-phosphate -> Pyridoxamine 5'-phosphate + Pyruvate | cytosol | - | WP_015658330.1 or WP_015658772.1 | -
Hypothetical enyme | H2O + Pyridoxamine 5'-phosphate -> Phosphate + Pyridoxamine | cytosol | 3.1.3.74 | WP_015660146.1 | -
Pyridoxamine kinase | ATP + Pyridoxamine -> ADP + H+ + Pyridoxamine 5'-phosphate | cytosol | 2.7.1.35 | - | -
Pyridoxamine 5'-phosphate oxidase | H2O + O2 + Pyridoxamine 5'-phosphate -> Hydrogen peroxide + Ammonium + Pyridoxal 5'-phosphate | cytosol | 1.4.3.5 | WP_041819798.1 | -
Alanine transaminase | L-Alanine + Pyridoxal 5'-phosphate -> Pyridoxamine 5'-phosphate + Pyruvate | cytosol | - | WP_015658330.1 or WP_015658772.1 | -
Thiazole phosphate synthesis | ATP + L-Cysteine + 1-deoxy-D-xylulose 5-phosphate + L-Tyrosine -> 4-Methyl-5-(2-phosphoethyl)-thiazole + L-Alanine + AMP + CO2 + H+ + H2O + Diphosphate + 4-Hydroxy-benzyl alcohol | cytosol | - | WP_015661044.1 or WP_015661046.1 | -
Thiamine-phosphate diphosphorylase | 2-Methyl-4-amino-5-hydroxymethylpyrimidine diphosphate + 4-Methyl-5-(2-phosphoethyl)-thiazole + H+ -> Diphosphate + Thiamin monophosphate | cytosol | 2.5.1.3 | WP_015661050.1 | -
Thiamine-phosphate kinase | ATP + Thiamin monophosphate -> ADP + Thiamine diphosphate | cytosol | 2.7.4.16 | WP_015657599.1 | -
Thiamin pyrophosphatase | H2O + Thiamine diphosphate -> H+ + Phosphate + Thiamin monophosphate | cytosol | 3.6.1.15 | WP_015662430.1 | -
Gamma-glutamylcysteine synthetase | ATP + L-Cysteine + L-Glutamate -> ADP + Gamma-L-Glutamyl-L-cysteine + H+ + Phosphate | cytosol | 6.3.2.2 | WP_015656104.1 | -
Glutathione synthetase | ATP + Gamma-L-Glutamyl-L-cysteine + Glycine -> ADP + Reduced glutathione + H+ + Phosphate | cytosol | 6.3.2.3 | - | -
Formaldehyde glutathione ligase (spontaneous) | Formaldehyde + Reduced glutathione <-> Hydroxymethylglutathione | cytosol | 4.4.1.22 | none (spontaneous) | -
Formaldehyde dehydrogenase | Hydroxymethylglutathione + NAD+ <-> S-Formylglutathione + H+ + NADH | cytosol | 1.1.1, 1.1.1.284 | WP_015659699.1 | -
S-Formylglutathione hydralase | S-Formylglutathione + H2O -> Formate + Reduced glutathione + H+ | cytosol | 3.1.2.12 | - | -
Glutathione oxidoreductase | Oxidized glutathione + H+ + NADPH <-> 2 Reduced glutathione + NADP+ | cytosol | 1.8.1.7 | WP_015660204.1 | -
Glutamyl-tRNA synthetase | ATP + L-Glutamate + TRNA (Glu) -> AMP + L-Glutamyl-tRNA(Glu) + Diphosphate | cytosol | 6.1.1.24 | - | -
Glutamyl-tRNA reductase | L-Glutamyl-tRNA(Glu) + H+ + NADPH -> L-Glutamate 1-semialdehyde + NADP+ + TRNA (Glu) | cytosol | 1.2.1.70 | WP_015658711.1 | -
Glutamate-1-semialdehyde aminotransferase | L-Glutamate 1-semialdehyde <-> 5-Amino-4-oxopentanoate | cytosol | 5.4.3.8 | WP_015658648.1 | -
Porphobilinogen synthase | 2 5-Amino-4-oxopentanoate -> H+ + 2 H2O + Porphobilinogen | cytosol | 4.2.1.24 | WP_041819546.1 | -
Hydroxymethylbilane synthase | H2O + 4 Porphobilinogen -> Hydroxymethylbilane + 4 Ammonium | cytosol | 4.3.1.8 | WP_015658710.1 or WP_015662469.1 or WP_015663033.1 | -
Uroporphyrinogen-III synthase | Hydroxymethylbilane -> H2O + Uroporphyrinogen III | cytosol | 4.2.1.75 | WP_015658709.1 or WP_015660048.1 | -
Uroporphyrinogen methyltransferase | 2 S-Adenosyl-L-methionine + Uroporphyrinogen III -> 2 S-Adenosyl-L-homocysteine + Dihydrosirohydrochlorin + H+ | cytosol | 2.1.1.107 | WP_015661742.1 | -
Sirohydrochlorin dehydrogenase (NAD) | Dihydrosirohydrochlorin + NAD+ -> H+ + NADH + Sirohydrochlorin | cytosol | 1.3.1.76 | WP_015661742.1 | -
Sirohydrochlorin ferrochelatase | Fe2+ + Sirohydrochlorin -> 3 H+ + Siroheme | cytosol | 4.99.1.4 | WP_015661742.1 | -
SHCHD3 | Dihydrosirohydrochlorin + NAD+ -> H+ + NADH + Sirohydrochlorin 2 | cytosol | - | WP_015661742.1 | -
Uroporphyrinogen decarboxylase (uroporphyrinogen III) | 4 H+ + Uroporphyrinogen III -> 4 CO2 + Coproporphyrinogen III | cytosol | 4.1.1.37 | WP_015657163.1 | -
Coproporphyrinogen oxidase (O2 required) | Coproporphyrinogen III + 2 H+ + O2 -> 2 CO2 + 2 H2O + Protoporphyrinogen IX | cytosol | 1.3.3.3 | WP_015656782.1 or WP_015660453.1 | -
Protoporphyrinogen oxidase (aerobic) | 1.5 O2 + Protoporphyrinogen IX -> 3 H2O + Protoporphyrin | cytosol | 1.3.3.4 | WP_015657158.1 or WP_015657812.1 or WP_015662837.1 | -
Ferrochelatase | Fe2+ + Protoporphyrin -> 2 H+ + Protoheme | cytosol | 4.99.1.1 | WP_015657367.1 | -
Protoporphyrinogen oxidase (anaerobic) | 3 Fumarate + Protoporphyrinogen IX -> Protoporphyrin + 3 Succinate | cytosol | 1.3.3.4 | WP_015662837.1 | -
Oxygen Independent coproporphyrinogen-III oxidase | 2 S-Adenosyl-L-methionine + Coproporphyrinogen III -> 2 CO2 + 2 5'-Deoxyadenosine + 2 L-Methionine + Protoporphyrinogen IX | cytosol | 1.3.99.22 | WP_015656782.1 | -
5'-deoxyadenosine nuclosidase | 5'-Deoxyadenosine + H2O -> 5'-deoxyribose + Adenine | cytosol | - | - | -
O-Phospho-4-hydroxy-L-threonine:2-oxoglutarate aminotransferase | L-Glutamate + 2-Oxo-3-hydroxy-4-phosphobutanoate <-> 2-Oxoglutarate + O-Phospho-4-hydroxy-L-threonine | cytosol | 2.6.1.52 | WP_015659651.1 | -
4-Hydroxy-L-threonine synthase | H2O + O-Phospho-4-hydroxy-L-threonine -> 4-Hydroxy-L-threonine + Phosphate | cytosol | 4.2.3.1 | WP_015657819.1 | -
4-Hydroxy-L-threonine kinase | 4-Hydroxy-L-threonine + ATP -> ADP + H+ + O-Phospho-4-hydroxy-L-threonine | cytosol | 2.7.1 | - | -
S-adenosylmethione:2-demethylmenaquinone methyltransferase | 2-Demethylmenaquinone 8 + S-Adenosyl-L-methionine -> S-Adenosyl-L-homocysteine + H+ + Menaquinone 8 | cytosol | - | WP_015655900.1 or WP_015656784.1 | -
4-amino-2-methyl-5-phosphomethylpyrimidine synthetase | 5-amino-1-(5-phospho-D-ribosyl)imidazole + H2O -> 4-Amino-2-methyl-5-phosphomethylpyrimidine + 2 Formate + 4 H+ | cytosol | - | WP_015659299.1 | -
Phosphomethylpyrimidine kinase | 4-Amino-2-methyl-5-phosphomethylpyrimidine + ATP -> 2-Methyl-4-amino-5-hydroxymethylpyrimidine diphosphate + ADP | cytosol | 2.7.4.7 | WP_015657598.1 | -
2-Methyl-4-amino-5-hydroxymethylpyrimidine diphosphatase | 2-Methyl-4-amino-5-hydroxymethylpyrimidine diphosphate + H2O -> 4-Amino-2-methyl-5-phosphomethylpyrimidine + H+ + Phosphate | cytosol | - | WP_015659320.1 or WP_015662430.1 | -
4-amino-2-methyl-5-phosphomethylpyrimidine synthetase | 5-amino-1-(5-phospho-D-ribosyl)imidazole + H2O + NAD+ -> 4-Amino-2-methyl-5-phosphomethylpyrimidine + 2 Formate + 3 H+ + NADH | cytosol | - | WP_015659299.1 | -
5-amino-6-(5-phosphoribosylamino)uracil reductase | 5-Amino-6-(5'-phosphoribosylamino)uracil + H+ + NADPH -> 5-Amino-6-(5'-phosphoribitylamino)uracil + NADP+ | cytosol | 1.1.1.193 | WP_015657142.1 | -
Pyrimidine phosphatase | 5-Amino-6-(5'-phosphoribitylamino)uracil + H2O -> 4-(1-D-Ribitylamino)-5-aminouracil + Phosphate | cytosol | 3.1.3.- | - | -
Riboflavin synthase | 4-(1-D-Ribitylamino)-5-aminouracil + 3,4-dihydroxy-2-butanone 4-phosphate -> 6,7-Dimethyl-8-(1-D-ribityl)lumazine + 2 H2O + Phosphate | cytosol | 2.5.1.78 | WP_015661852.1 and WP_015661855.1 | -
Riboflavin synthase | 2 6,7-Dimethyl-8-(1-D-ribityl)lumazine -> 4-(1-D-Ribitylamino)-5-aminouracil + Riboflavin | cytosol | 2.5.1.9 | WP_015661852.1 and WP_015661855.1 | -
Riboflavin kinase | ATP + Riboflavin -> ADP + FMN + H+ | cytosol | 2.7.1.26 | WP_015657486.1 or WP_015661638.1 | -
FMN adenylyltransferase | ATP + FMN + H+ -> FAD + Diphosphate | cytosol | 2.7.7.2 | WP_015657486.1 | -
FMN reductase | FMN + H+ + NADH -> Reduced FMN + NAD+ | cytosol | 1.5.1.42 | WP_015660561.1 or WP_015662784.1 or WP_015662933.1 | -
FMN reductase | FMN + H+ + NADPH -> Reduced FMN + NADP+ | cytosol | 1.5.1.39 | WP_015660561.1 or WP_015662933.1 | -
Aspartate 1-decarboxylase | L-Aspartate + H+ -> Beta-Alanine + CO2 | cytosol | 4.1.1.15 | WP_015656255.1 or WP_015660205.1 | -
Pantothenate synthase | Beta-Alanine + ATP + (R)-Pantoate -> AMP + H+ + (R)-Pantothenate + Diphosphate | cytosol | 6.3.2.1 | WP_015658770.1 or WP_015661501.1 | -
Pantothenate kinase | ATP + (R)-Pantothenate -> D-4'-Phosphopantothenate + ADP + H+ | cytosol | 2.7.1.33 | WP_015658439.1 or WP_015658767.1 | -
Phosphopantothenate-cysteine ligase | D-4'-Phosphopantothenate + CTP + L-Cysteine -> N-((R)-4-Phosphopantothenoyl)-L-cysteine + CMP + H+ + Diphosphate | cytosol | 6.3.2.5 | WP_015657134.1 or WP_015659221.1 or WP_015661819.1 or WP_041818720.1 | -
Phosphopantothenoylcysteine decarboxylase | N-((R)-4-Phosphopantothenoyl)-L-cysteine + H+ -> CO2 + Pantetheine 4'-phosphate | cytosol | 4.1.1.36 | WP_015657134.1 or WP_015659221.1 or WP_015661819.1 or WP_041818720.1 | -
Pantetheine-phosphate adenylyltransferase | ATP + H+ + Pantetheine 4'-phosphate -> Dephospho-CoA + Diphosphate | cytosol | 2.7.7.3 | WP_041819249.1 | -
Dephospho-CoA kinase | ATP + Dephospho-CoA -> ADP + CoA + H+ | cytosol | 2.7.1.24 | WP_015661189.1 | -
L-aspartate oxidase | L-Aspartate + Fumarate -> H+ + Iminoaspartate + Succinate | cytosol | 1.5.99 | WP_015658769.1 | -
Quinolinate synthase | Dihydroxyacetone phosphate + Iminoaspartate -> 2 H2O + Phosphate + Quinolinate | cytosol | 2.5.1.72 | WP_015660988.1 | -
Nicotinate-nucleotide diphosphorylase (carboxylating) | 2 H+ + 5-Phospho-alpha-D-ribose 1-diphosphate + Quinolinate -> CO2 + Nicotinate D-ribonucleotide + Diphosphate | cytosol | 2.4.2.19 | WP_015658768.1 | -
Biotin synthase | Dethiobiotin + 2 Sulfur <-> Biotin + Hydrogen sulfide | cytosol | 2.8.1.6 | WP_015662047.1 | -
Cobinamide adenyltransferase | ATP + Cobinamide + H+ <-> Adenosyl cobinamide + Inorganic triphosphate | cytosol | 2.5.1.17 | WP_015661382.1 | -
Cob(I)alamin adenosyltransferase | ATP + Cob(I)alamin + H+ <-> Adenosylcobalamin + Inorganic triphosphate | cytosol | 2.5.1.17 | WP_015661382.1 | -
Cobinamide adenyltransferase | ATP + Cobinamide + H2O -> Adenosyl cobinamide + Phosphate + Diphosphate | cytosol | - | - | -
Cob(I)alamin adenosyltransferase | ATP + Cob(I)alamin + H2O -> Adenosylcobalamin + Phosphate + Diphosphate | cytosol | 2.5.1.17 | - | -
Cyclic pyranopterin monophosphate synthase | GTP + H2O -> Cyclic pyranopterin monophosphate + Diphosphate | cytosol | 4.1.99.18 | (WP_015655277.1 and WP_015659807.1) or (WP_015656780.1 and WP_015659807.1) or (WP_015659807.1 and WP_078599046.1) | -
Molybdopterin synthase | Cyclic pyranopterin monophosphate + Cu2+ + 2 MoaD Protein with thiocarboxylate -> 5 H+ + 2 MoaD Protein with carboxylate + Molybdopterin | cytosol | - | - | -
Molybdopterin synthase sulfurylase | ATP + H+ + MoaD Protein with carboxylate -> MoaD Protein with bound AMP + Diphosphate | cytosol | - | WP_041821394.1 | -
MoaD sulfuration (nadh, assumed) | IscS with bound sulfur + MoaD Protein with bound AMP + NADH -> AMP + IscS sulfur acceptor protein + MoaD Protein with thiocarboxylate + NAD+ | cytosol | - | - | -
ISC Cysteine desulfuration | L-Cysteine + IscS sulfur acceptor protein -> L-Alanine + IscS with bound sulfur | cytosol | - | WP_041821580.1 | -
Molybdopterin adenylyltransferase | ATP + H+ + Molybdopterin -> Adenylated molybdopterin + Diphosphate | cytosol | 2.7.7.75 | WP_015659808.1 | -
Bis-molybdenum cofactor synthase | Molybdenum cofactor + Adenylated molybdopterin -> AMP + Bis-molybdenum cofactor + Cu2+ | cytosol | - | WP_015659131.1 or WP_015659806.1 | -
Bis-molybdopterin guanine dinucleotide synthase (single GDP) | Bis-molybdenum cofactor + GTP + H+ -> Bis-molybdopterin mono-guanine dinucleotide + Diphosphate | cytosol | - | WP_015656844.1 | -
Bis-molybdopterin guanine dinucleotide synthase | Bis-molybdopterin mono-guanine dinucleotide + GTP + H+ -> Bis-molybdopterin guanine dinucleotide + Diphosphate | cytosol | - | WP_015656844.1 | -
Molybdenum cofactor synthase | 2 H+ + Molybdate + Adenylated molybdopterin -> AMP + Cu2+ + H2O + Molybdenum cofactor | cytosol | - | WP_015659131.1 or WP_015659806.1 | -
3,4-Dihydroxy-2-butanone-4-phosphate synthase | D-Ribulose 5-phosphate -> 3,4-dihydroxy-2-butanone 4-phosphate + Formate + H+ | cytosol | 4.1.99.12 | WP_015659449.1 or WP_015662689.1 | -
Erythrose 4-phosphate dehydrogenase | D-Erythrose 4-phosphate + H2O + NAD+ <-> 4-Phospho-D-erythronate + 2 H+ + NADH | cytosol | 1.2.1.72 | - | -
Erythronate 4-phosphate (4per) dehydrogenase | 4-Phospho-D-erythronate + NAD+ <-> H+ + NADH + 2-Oxo-3-hydroxy-4-phosphobutanoate | cytosol | 1.1.1.290 | WP_078598751.1 | -
FAD reductase | FAD + H+ + NADH -> FADH2 + NAD+ | cytosol | 1.5.1.45 | WP_015662539.1 | -
GDP diphosphokinase | ATP + GDP -> AMP + H+ + Guanosine 3',5'-bis(diphosphate) | cytosol | 2.7.6.5 | - | -
Guanosine-3',5'-bis(diphosphate) 3'-diphosphatase | H2O + Guanosine 3',5'-bis(diphosphate) -> GDP + Diphosphate | cytosol | 3.1.7.2 | WP_015659900.1 | -
GTP cyclohydrolase I | GTP + H2O -> 2-Amino-4-hydroxy-6-(erythro-1,2,3-trihydroxypropyl)dihydropteridine triphosphate + Formate + H+ | cytosol | 3.5.4.16 | WP_015658788.1 | -
Dihydroneopterin triphosphate pyrophosphatase | 2-Amino-4-hydroxy-6-(erythro-1,2,3-trihydroxypropyl)dihydropteridine triphosphate + H2O -> Dihydroneopterin monophosphate + H+ + Diphosphate | cytosol | 3.6.1.67 | WP_015658066.1 or WP_015658539.1 or WP_015659589.1 or WP_015662430.1 or WP_015662629.1 | -
Dihydroneopterin monophosphate dephosphorylase | Dihydroneopterin monophosphate + H2O -> Dihydroneopterin + Phosphate | cytosol | 3.6.1.- | WP_015658539.1 or WP_015658876.1 or WP_015662451.1 | -
Dihydroneopterin aldolase reversible | Dihydroneopterin <-> 6-hydroxymethyl dihydropterin + Glycolaldehyde | cytosol | 4.1.2.25 | WP_015658785.1 | -
6-hydroxymethyl-dihydropterin pyrophosphokinase | 6-hydroxymethyl dihydropterin + ATP -> 6-hydroxymethyl-dihydropterin pyrophosphate + AMP + H+ | cytosol | 2.7.6.3 | WP_015658786.1 | -
GTP diphosphokinase | ATP + GTP -> AMP + Guanosine 3'-diphosphate 5'-triphosphate + H+ | cytosol | 2.7.6.5 | WP_015661786.1 | -
Guanosine 3'-diphosphate 5'-triphosphate 3'-diphosphatase | Guanosine 3'-diphosphate 5'-triphosphate + H2O -> GTP + Diphosphate | cytosol | 3.1.7.2 | WP_015659900.1 | -
Hydroxymethylpyrimidine kinase (ATP) | 4-Amino-5-hydroxymethyl-2-methylpyrimidine + ATP -> 4-Amino-2-methyl-5-phosphomethylpyrimidine + ADP + H+ | cytosol | 2.7.1.49 | WP_015657598.1 | -
Isochorismate synthase | Chorismate <-> Isochorismate | cytosol | 5.4.4.2 | - | -
Isochorismatase | H2O + Isochorismate -> 2,3-Dihydro-2,3-dihydroxybenzoate + Pyruvate | cytosol | 3.3.2.1 | - | -
2,3-dihydro-2,3-dihydroxybenzoate dehydrogenase | 2,3-Dihydro-2,3-dihydroxybenzoate + NAD+ <-> 2,3-Dihydroxybenzoate + H+ + NADH | cytosol | 1.3.1.28 | WP_015657673.1 or WP_015659314.1 or WP_015659923.1 | -
2,3-dihydroxybenzoate adenylate synthase | 2,3-Dihydroxybenzoate + ATP + H+ -> (2,3-Dihydroxybenzoyl)adenylate + Diphosphate | cytosol | 2.7.7.58 | - | -
Enterochelin synthase | 3 (2,3-Dihydroxybenzoyl)adenylate + 3 L-seryl-AMP -> 6 AMP + Enterochelin + 9 H+ | cytosol | - | WP_041819909.1 | -
3-methyl-2-oxobutanoate hydroxymethyltransferase | 3-Methyl-2-oxobutanoate + H2O + 5,10-Methylenetetrahydrofolate -> 2-Dehydropantoate + 5,6,7,8-Tetrahydrofolate | cytosol | 2.1.2.11 | WP_015660890.1 | -
2-dehydropantoate 2-reductase | 2-Dehydropantoate + H+ + NADPH -> NADP+ + (R)-Pantoate | cytosol | 1.1.1.169 | WP_015656644.1 or WP_015657652.1 or WP_015660722.1 | -
NAD diphosphatase | H2O + NAD+ -> AMP + 2 H+ + NMN | cytosol | 3.6.1.9 | WP_015657671.1 or WP_015657960.1 | -
Nicotinamide-nucleotide adenylyltransferase | ATP + H+ + NMN -> NAD+ + Diphosphate | cytosol | 2.7.7.18 | - | -
NMN nucleosidase | H2O + NMN -> H+ + Nicotinamide + Alpha-D-Ribose 5-phosphate | cytosol | 3.2.2.14 | - | -
Nicotinamidase | H2O + Nicotinamide -> Nicotinate + Ammonium | cytosol | 3.5.1.19 | WP_015655152.1 or WP_015659193.1 or WP_015660088.1 | -
NAD kinase | ATP + NAD+ -> ADP + H+ + NADP+ | cytosol | 2.7.1.23 | WP_015661465.1 | -
NAD synthase (nh3) | ATP + Deamino-NAD+ + Ammonium -> AMP + H+ + NAD+ + Diphosphate | cytosol | 6.3.1.5 | WP_015660895.1 | -
Ribosylnicotinamide kinase | ATP + N Ribosylnicotinamide C11H15N2O5 -> ADP + H+ + NMN | cytosol | 2.7.1.22 | WP_015663145.1 | -
(L-seryl)adenylate synthase | ATP + H+ + L-Serine <-> Diphosphate + L-seryl-AMP | cytosol | - | WP_015662709.1 | -

Genes: WP_015659320.1, WP_015662430.1, WP_015657819.1, WP_015662189.1, WP_015659210.1, WP_015661749.1, WP_015658330.1, WP_015658772.1, WP_015656784.1, WP_015657926.1, WP_015659037.1, WP_015655900.1, WP_015659299.1, WP_015657142.1, WP_015656255.1, WP_015660205.1, WP_015658769.1, WP_015659131.1, WP_015659806.1, WP_015656844.1, WP_015662047.1, WP_015661382.1, WP_015659848.1, WP_015655277.1, WP_015659807.1, WP_015656780.1, WP_078599046.1, WP_015656782.1, WP_015660453.1, WP_015659449.1, WP_015662689.1, WP_015657673.1, WP_015659314.1, WP_015659923.1, WP_015660394.1, WP_015658627.1, WP_015658628.1, WP_015658785.1, WP_015658026.1, WP_078598833.1, WP_015656372.1, WP_015658532.1, WP_015662669.1, WP_015658098.1, WP_015661187.1, WP_015658539.1, WP_015658876.1, WP_015662451.1, WP_015658066.1, WP_015659589.1, WP_015662629.1, WP_015661189.1, WP_015656644.1, WP_015657652.1, WP_015660722.1, WP_041821326.1, WP_015657174.1, WP_041819909.1, WP_015662539.1, WP_015659699.1, WP_015657367.1, WP_015657486.1, WP_015660561.1, WP_015662784.1, WP_015662933.1, WP_015658648.1, WP_015659900.1, WP_015656104.1, WP_015658711.1, WP_078598944.1, WP_086016508.1, WP_015660204.1, WP_015658788.1, WP_015661786.1, WP_015658710.1, WP_015662469.1, WP_015663033.1, WP_015657598.1, WP_015658786.1, WP_015660146.1, WP_041821580.1, WP_015656443.1, WP_015661599.1, WP_015662658.1, WP_015657507.1, WP_015659566.1, WP_015659565.1, WP_015660416.1, WP_015660890.1, WP_015659808.1, WP_041821394.1, WP_015657671.1, WP_015657960.1, WP_015661465.1, WP_015660895.1, WP_015655152.1, WP_015659193.1, WP_015660088.1, WP_015658768.1, WP_015659651.1, WP_015658629.1, WP_015657924.1, WP_015658770.1, WP_015661501.1, WP_015659716.1, WP_041819798.1, WP_078598751.1, WP_015658439.1, WP_015658767.1, WP_041819546.1, WP_015657134.1, WP_015659221.1, WP_015661819.1, WP_041818720.1, WP_015657158.1, WP_015657812.1, WP_015662837.1, WP_041819249.1, WP_015660988.1, WP_015661638.1, WP_015661852.1, WP_015661855.1, WP_015663145.1, WP_015662709.1, WP_015661742.1, WP_015661044.1, WP_015661046.1, WP_015657599.1, WP_015661050.1, WP_015658709.1, WP_015660048.1, WP_015657163.1